Organism: Cardamine hirsuta
Source: MapMan bin assignment (PLAZA 5.0)

Genes assigned to this bin (1):
- CARHR166040

MapMan bin: Protein modification > phosphorylation > protein aspartate phosphatase superfamily > FCP phosphatase families > subcluster E phosphatase
Identifier: 18.4.26.1.3
Parent bin: Protein modification > phosphorylation > protein aspartate phosphatase superfamily > FCP phosphatase families
